Organism: Prauserella shujinwangii. Proteins placed by automatic annotation (unreviewed entries).

Sub-pathway: 2,5-dioxopentanoate from D-glucarate
Step 2 of 2: 5-dehydro-4-deoxyglucarate dehydratase (EC 4.2.1.41). Genes: B0I33_105129 (A0A2T0LUM7)
  5-dehydro-4-deoxy-D-glucarate + H(+) = 2,5-dioxopentanoate + CO2 + H2O [RHEA:24608]

Pathway: D-glucarate degradation (carbohydrate acid metabolism) in Prauserella shujinwangii.
